MapMan bin: Cell division > DNA replication > elongation > DNA polymerase delta complex > component POLD3
Species: Chenopodium quinoa
Database: MapMan bin assignment (MapMan store resource 546)
Identifier: 13.1.3.2.3
Parent bin: Cell division > DNA replication > elongation > DNA polymerase delta complex

Genes assigned to this bin (2):
- aur62037577-ra
- aur62019605-ra
